# Fructose and mannose metabolism - Staphylococcus succinus
KEGG pathway ssuc00051
Organism: Staphylococcus succinus (Prokaryotes > Bacteria > Bacilli > Staphylococcus)
Derived from the reference map by orthology, which does not show that the pathway is active here.
Only part of this genome's gene assignments is listed here.
Class: Metabolism > Carbohydrate metabolism

[Reactions]
  D-Fructose 6-phosphate => D-Fructose 1,6-bisphosphate. ATP + D-Fructose 6-phosphate <=> ADP + D-Fructose 1,6-bisphosphate (R00756, EC 2.7.1.11). Catalysed by 6-phosphofructokinase 1: pfkA (ACSSAF_05665).
  D-Fructose 1,6-bisphosphate <=> D-Glyceraldehyde 3-phosphate. D-Fructose 1,6-bisphosphate <=> Glycerone phosphate + D-Glyceraldehyde 3-phosphate (R01068, EC 4.1.2.13). Catalysed by fructose-bisphosphate aldolase, class II: fdaB (ACSSAF_03910).
  D-Glyceraldehyde 3-phosphate <=> Glycerone phosphate (R01015, EC 5.3.1.1). Catalysed by triosephosphate isomerase (TIM): tpiA (ACSSAF_10275).
  D-Fructose 1-phosphate <=> Glycerone phosphate + D-Glyceraldehyde (R02568, EC 4.1.2.13). Catalysed by fructose-bisphosphate aldolase, class II: fdaB.
  D-Fructose 1-phosphate => D-Fructose 1,6-bisphosphate. ATP + D-Fructose 1-phosphate <=> ADP + D-Fructose 1,6-bisphosphate (R13203, EC 2.7.1.56). Catalysed by 1-phosphofructokinase: pfkB (ACSSAF_10685).
  alpha-D-Glucose <=> D-Fructose (R00878, EC 5.3.1.5). Catalysed by xylose isomerase: xylA (ACSSAF_01110).
  D-Sorbitol => Sorbitol 6-phosphate. Protein N(pi)-phospho-L-histidine + D-Sorbitol <=> Protein histidine + Sorbitol 6-phosphate (R05820, EC 2.7.1.198). Catalysed by glucitol/sorbitol PTS system EIIB component: srlE (ACSSAF_12860); glucitol/sorbitol PTS system EIIC component: srlA (ACSSAF_12865).
  D-Allose 6-phosphate <=> D-Allulose 6-phosphate (R09030, EC 5.3.1.6). Catalysed by ribose 5-phosphate isomerase B: rpiB (ACSSAF_02735).
